MEPCE: predicted functional interactions
Reactome functional interaction network. Organism: Homo sapiens.

- MEPCE has a predicted functional interaction (classifier score) with CDK9 (0.91), DOT1L (0.89), E2F7 (0.89), HEXIM1 (0.93), HEXIM2 (0.94), LARP7 (0.94), MBD3 (0.89), METTL16 (0.88), MTA2 (0.89), MTA3 (0.89), SFPQ (0.89).